Organism: Ehrlichia minasensis. Proteins placed by automatic annotation (unreviewed entries).

Sub-pathway: 2-hydroxy-3-oxobutyl phosphate from D-ribulose 5-phosphate
Step 1 of 1: 3,4-dihydroxy-2-butanone-4-phosphate synthase (EC 4.1.99.12). Genes: ribB (DRF75_03595, A0A4Q6I945)
  D-ribulose 5-phosphate = (2S)-2-hydroxy-3-oxobutyl phosphate + formate + H(+) [RHEA:18457]

Sub-pathway: 5-amino-6-(D-ribitylamino)uracil from GTP
Step 1 of 4: GTP cyclohydrolase II (EC 3.5.4.25). Genes: DRF75_02475 (A0A4Q6IBQ6)
  GTP + 4 H2O = 2,5-diamino-6-hydroxy-4-(5-phosphoribosylamino)-pyrimidine + formate + 2 phosphate + 3 H(+) [RHEA:23704]
Step 2 of 4: diaminohydroxyphosphoribosylaminopyrimidine deaminase (EC 3.5.4.26); 5-amino-6-(5-phosphoribosylamino)uracil reductase (EC 1.1.1.193). Genes: ribD (DRF75_03065, A0A4Q6IBG3)
  2,5-diamino-6-hydroxy-4-(5-phosphoribosylamino)-pyrimidine + H2O + H(+) = 5-amino-6-(5-phospho-D-ribosylamino)uracil + NH4(+) [RHEA:21868]
  5-amino-6-(5-phospho-D-ribitylamino)uracil + NADP(+) = 5-amino-6-(5-phospho-D-ribosylamino)uracil + NADPH + H(+) [RHEA:17845]

Sub-pathway: riboflavin from 2-hydroxy-3-oxobutyl phosphate and 5-amino-6-(D-ribitylamino)uracil
Step 1 of 2: 6,7-dimethyl-8-ribityllumazine synthase (EC 2.5.1.78). Genes: ribH (DRF75_04715, A0A4Q6I5A3)
  (2S)-2-hydroxy-3-oxobutyl phosphate + 5-amino-6-(D-ribitylamino)uracil = 6,7-dimethyl-8-(1-D-ribityl)lumazine + phosphate + 2 H2O + H(+) [RHEA:26152]

Pathway: riboflavin biosynthesis (cofactor biosynthesis) in Ehrlichia minasensis.
